# Protein homeostasis > protein quality control > ribosome-associated chaperone activities

Organism: Arabidopsis thaliana
Source: MapMan bin assignment (PLAZA 5.0)

Protein homeostasis > protein quality control > ribosome-associated chaperone activities > NAC chaperone heterodimer (7):
- AT4G10480 (Nascent polypeptide-associated complex (NAC), alpha subunit family protein)
- AT1G73230 (Nascent polypeptide-associated complex NAC)
- NACA3 (nascent polypeptide-associated complex subunit alpha-like protein 3)
- NACA2 (nascent polypeptide-associated complex subunit alpha-like protein 2)
- BTF3 (basic transcription factor 3)
- NACA5 (nascent polypeptide-associated complex subunit alpha-like protein 5)
- AT3G12390 (Nascent polypeptide-associated complex (NAC), alpha subunit family protein)

Protein homeostasis > protein quality control > ribosome-associated chaperone activities > co-chaperone (Jjj1) (1):
AT1G74250

Protein homeostasis > protein quality control > ribosome-associated chaperone activities > co-chaperone (ZRF) (2):
AT3G11450 AT5G06110

Identifier: 19.1.2
Parent bin: Protein homeostasis > protein quality control
Child terms with annotated genes: Protein homeostasis > protein quality control > ribosome-associated chaperone activities > NAC chaperone heterodimer (7); Protein homeostasis > protein quality control > ribosome-associated chaperone activities > co-chaperone (Jjj1) (1); Protein homeostasis > protein quality control > ribosome-associated chaperone activities > co-chaperone (ZRF) (2)
